MapMan bin: Phytohormone action > abscisic acid > biosynthesis > zeaxanthin epoxidase (ABA1)
Species: Aegilops tauschii
Database: MapMan bin assignment (PLAZA 5.0)
Identifier: 11.1.1.1
Parent bin: Phytohormone action > abscisic acid > biosynthesis

Genes assigned to this bin (1):
- AET2Gv20718600
